Pectin biosynthesis in Tetracentron sinense

Class: Glycan metabolism. Proteins placed by automatic annotation (unreviewed entries).

Other members. Genes: HHK36_033375 (A0A834Y9J8), HHK36_029861 (A0A834YAA2), HHK36_029889 (A0A834YAG1), HHK36_030117 (A0A834YC27), HHK36_027857 (A0A834YI81), HHK36_024418 (A0A834YKV2), HHK36_023784 (A0A834YLZ2), HHK36_023715 (A0A834YQN5), HHK36_020237 (A0A834YV31), HHK36_015431 (A0A834Z0W4), HHK36_015530 (A0A834Z5B6), HHK36_013084 (A0A834Z9A0), HHK36_008801 (A0A834ZG34), HHK36_005884 (A0A834ZLX9), HHK36_007322 (A0A834ZMA2), HHK36_005571 (A0A834ZPP6), HHK36_003444 (A0A834ZR70), HHK36_005234 (A0A834ZTT4), HHK36_000305 (A0A834ZW53), HHK36_032834 (A0A835CX78), HHK36_026839 (A0A835D2I0), HHK36_024266 (A0A835D6J1), HHK36_022624 (A0A835D910), HHK36_010448 (A0A835DJ85), HHK36_005426 (A0A835DMT4), HHK36_003772 (A0A835DPM0)
